# Photosynthesis > photophosphorylation > photosystem II > assembly > assembly factor (TerC)

Organism: Secale cereale
Source: MapMan bin assignment (PLAZA 5.0)

Genes assigned to this bin (2):
- GWHGASIY000618
- GWHGASIY003126

Identifier: 1.1.1.3.17
Parent bin: Photosynthesis > photophosphorylation > photosystem II > assembly
